Pectin degradation in Mesorhizobium waimense

Class: Glycan metabolism. Proteins placed by automatic annotation (unreviewed entries).

Sub-pathway: 2-dehydro-3-deoxy-D-gluconate from pectin
Step 4 of 5: 5-dehydro-4-deoxy-D-glucuronate isomerase (EC 5.3.1.17). Genes: kduI (D3227_28145, A0A3A5K8R9), kduI (D3227_09030, A0A3A5KVU3)
  5-dehydro-4-deoxy-D-glucuronate = 3-deoxy-D-glycero-2,5-hexodiulosonate [RHEA:23896]
